# Protein biosynthesis > ribosome biogenesis > small ribosomal subunit (SSU) > SSU proteome > associated component RACK1

Organism: Actinidia chinensis
Source: MapMan bin assignment (PLAZA 5.0)

Genes assigned to this bin (3):
- Actinidia18910
- Actinidia35111
- Actinidia35112

Identifier: 17.1.3.1.33
Parent bin: Protein biosynthesis > ribosome biogenesis > small ribosomal subunit (SSU) > SSU proteome
